MapMan bin: Protein biosynthesis > ribosome biogenesis > rRNA biosynthesis > RNA endonuclease (FCF1)
Species: Citrus clementina
Database: MapMan bin assignment (PLAZA 5.0)
Identifier: 17.1.1.7
Parent bin: Protein biosynthesis > ribosome biogenesis > rRNA biosynthesis

Genes assigned to this bin (1):
- LOC18050107 (rRNA-processing protein FCF1 homolog)
